Organism: Sisymbrium irio
Source: PlantRegMap
Method: promoter motif matches that lie in conserved elements or pass the FunTFBS conservation filter

Targets with a functional binding site (FunTFBS) (59):
676789196 676730520 676732478 676764918 676757416 676785706 676759744 676758176 676745244 676760246 676743384 676775160 676775196 676729546 676715446 676748124 676765004 676709636 676734724 676732520 676772066 676722196 676753264 676749312 676747514
676781350 676732330 676730442 676762622 676735546 676732802 676774312 676731056 676748404 676749598 676739358 676709684 676751318 676752082 676753504 676721228 676758524 676764388 676709324 676783658 676718178 676774636 676714992 676766596 676728308
676740524 676740448 676751656 676735192 676715448 676766804 676784688 676789318 676709918

Targets with a motif in a conserved element (193):
676707850, 676709846, 676709864, 676711026, 676711304, 676712200, 676712748, 676713086, 676713206, 676714028, 676714174, 676714652, 676714656, 676715028, 676715034, 676715626, 676716508, 676716750, 676717114, 676717988, 676718044, 676718094, 676718160, 676718298, 676718960,
676720580, 676720590, 676720756, 676720980, 676720994, 676721634, 676722128, 676723060, 676723096, 676723238, 676723576, 676724234, 676724940, 676725372, 676725532, 676725534, 676725570, 676725848, 676725850, 676726158, 676726294, 676726896, 676726898, 676726906, 676726932,
676727120, 676727530, 676727532, 676728528, 676729176, 676729300, 676729724, 676729726, 676730250, 676730968, 676731252, 676731254, 676731468, 676732578, 676732614, 676733138, 676733244, 676734946, 676735018, 676735124, 676735554, 676735600, 676735620, 676735818, 676737088,
676737424, 676737690, 676737854, 676738284, 676738420, 676738472, 676738642, 676738908, 676740586, 676741330, 676741378, 676741442, 676741770, 676742450, 676743020, 676743120, 676743296, 676743372, 676743550, 676743654, 676744174, 676744286, 676744666, 676745160, 676745178,
676745682, 676745784, 676745786, 676746060, 676747158, 676747286, 676747512, 676748138, 676748296, 676748528, 676749536, 676749548, 676750468, 676752900, 676753374, 676753376, 676753386, 676753464, 676753620, 676753682, 676754378, 676754394, 676754396, 676755266, 676755572,
676755662, 676756004, 676756138, 676756684, 676756776, 676757432, 676758314, 676758514, 676758638, 676759342, 676759654, 676759798, 676760040, 676760068, 676760680, 676760700, 676760898, 676761652, 676763666, 676765286, 676765464, 676765646, 676766064, 676766198, 676766546,
676767820, 676767880, 676768076, 676769366, 676770180, 676771522, 676772278, 676772298, 676772506, 676773960, 676775208, 676775212, 676775988, 676776096, 676776238, 676776548, 676777390, 676780922, 676781404, 676781422, 676781452, 676781486, 676781522, 676782030, 676782400,
676784564, 676784664, 676785392, 676785814, 676786102, 676788088, 676788960, 676789394, 676789628, 676789644, 676789646, 676789934, 676791054, 676791614, 676792308, 676793776, 676794072, 676794454

Regulon: 676749302 targets
